DUMP biosynthesis in Halobacterium bonnevillei

Class: Pyrimidine metabolism. Proteins placed by automatic annotation (unreviewed entries).

Sub-pathway: dUMP from dCTP
Step 1 of 1: dCTP deaminase (dUMP-forming) (EC 3.5.4.30). Genes: dcd (GRX66_18515, A0A6B0SMN9)
  dCTP + 2 H2O = dUMP + NH4(+) + diphosphate [RHEA:19205]
